phaeogem Chrysoparadoxa australica: coumarins biosynthesis (engineered)
Organism: Chrysoparadoxa australica
3 reactions and 3 genes.

1. 4-Coumarate:CoA ligase (AMP-forming) (4-COUMARATE--COA-LIGASE-RXN)
   4-coumarate + CoA + ATP → (E)-4-coumaroyl-CoA + AMP + diphosphate  (cytosol)
   Genes: C_australica_Contig_495_3_1

2. 3,4-Dihydroxy-trans-cinnamate:CoA ligase (AMP-forming) (RXN-1126)
   trans-caffeate + CoA + ATP → (E)-caffeoyl-CoA + AMP + diphosphate  (cytosol)
   Genes: C_australica_Contig_495_3_1

3. S-Adenosyl-L-methionine:caffeoyl-CoA 3-O-methyltransferase (CAFFEOYL-COA-O-METHYLTRANSFERASE-RXN)
   S-adenosyl-L-methionine + (E)-caffeoyl-CoA → H+ + feruloyl-CoA + S-adenosyl-L-homocysteine  (cytosol)
   Genes: (C_australica_Contig_19932_1_1) or (C_australica_Contig_17432_1_1)